L-isoleucine biosynthesis in Haematobacter genomosp. 1

Class: Amino-acid biosynthesis. Proteins placed by automatic annotation (unreviewed entries).

Sub-pathway: 2-oxobutanoate from L-threonine
Step 1 of 1: threonine ammonia-lyase (EC 4.3.1.19). Genes: ilvA (CDV49_00410, A0A212AH70)
  L-threonine = 2-oxobutanoate + NH4(+) [RHEA:22108]

Sub-pathway: L-isoleucine from 2-oxobutanoate
Step 1 of 4: acetolactate synthase (EC 2.2.1.6). Genes: CDV49_09050 (A0A212ACF4), CDV49_09055 (A0A212ACJ4)
  2 pyruvate + H(+) = (2S)-2-acetolactate + CO2 [RHEA:25249]
Step 2 of 4: ketol-acid reductoisomerase (NADP(+)) (EC 1.1.1.86); ketol-acid reductoisomerase [NAD(P)(+)] (EC 1.1.1.383). Genes: ilvC (CDV49_09125, A0A212ACG2)
  (2R)-2,3-dihydroxy-3-methylbutanoate + NADP(+) = (2S)-2-acetolactate + NADPH + H(+) [RHEA:22068]
  (2R,3R)-2,3-dihydroxy-3-methylpentanoate + NADP(+) = (S)-2-ethyl-2-hydroxy-3-oxobutanoate + NADPH + H(+) [RHEA:13493]
Step 3 of 4: dihydroxy-acid dehydratase (EC 4.2.1.9). Genes: ilvD (CDV49_09950, A0A212ABN7)
  (2R)-2,3-dihydroxy-3-methylbutanoate = 3-methyl-2-oxobutanoate + H2O [RHEA:24809]
  (2R,3R)-2,3-dihydroxy-3-methylpentanoate = (S)-3-methyl-2-oxopentanoate + H2O [RHEA:27694]
Step 4 of 4: branched-chain-amino-acid transaminase (EC 2.6.1.42). Genes: ilvE (CDV49_00610, A0A212AGY1)
  L-isoleucine + 2-oxoglutarate = (S)-3-methyl-2-oxopentanoate + L-glutamate [RHEA:24801]
  L-valine + 2-oxoglutarate = 3-methyl-2-oxobutanoate + L-glutamate [RHEA:24813]
  L-leucine + 2-oxoglutarate = 4-methyl-2-oxopentanoate + L-glutamate [RHEA:18321]
